Phytic acid biosynthesis (lipid-independent)

Organism: Trifolium pratense
Source: Plant Reactome R-TPR-1119434; GO: obsolete myo-inositol hexakisphosphate biosynthetic process, lipid-independent (GO:0033548)

Inferred computationally, by protein orthology, from the curated rice pathway; names of forms and residue numbers follow that pathway's proteins.

Parent pathway: Phytic acid biosynthesis

Steps, following the curated links (steps without a link are placed after those that make their inputs):

1. Conversion of InsP3 into InsP4
Inputs: I(3,4,6)P3 + ATP
Outputs: I(3,4,5,6)P4 + ADP
Compartment: cytosol
Catalysed by: ITPK, inositol-1,3,4-trisphosphate 5-kinase activity (EC 2.7.1.159)
Where:
  I(3,4,6)P3 = 1D-myo-inositol 3,4,6-trisphosphate
  I(3,4,5,6)P4 = 1D-myo-inositol 3,4,5,6-tetrakisphosphate(8-)
  ITPK = any of Homologues of ITPK1, LOC123921112, Tp57577_TGAC_v2_gene15849
  Homologues of ITPK1 = any of Tp57577_TGAC_v2_gene21126, LOC123907855
Followed by: step 2

2. Conversion of InsP4 into InsP5
Inputs: I(3,4,5,6)P4 + ATP
Outputs: I(1,3,4,5,6)P5 + ADP
Compartment: cytosol
Catalysed by: ITPK, inositol-3,4,5,6-tetrakisphosphate 1-kinase activity (EC 2.7.1.134)
Where:
  I(1,3,4,5,6)P5 = myo-inositol 1,3,4,5,6-pentakisphosphate(10-)

3. Conversion of Myo-Inositol into Inositol-3P
Inputs: Ins + ATP
Outputs: I3P + ADP
Compartment: cytosol
Catalysed by: LOC123895136, inositol 3-kinase activity (EC 2.7.1.64)
Where:
  Ins = myo-inositol
  I3P = 1D-myo-inositol 3-phosphate

Members (5): LOC123895136, LOC123907855, LOC123921112, Tp57577_TGAC_v2_gene15849, Tp57577_TGAC_v2_gene21126